XMP biosynthesis via de novo pathway in Chryseobacterium wanjuense

Class: Purine metabolism. Proteins placed by automatic annotation (unreviewed entries).

Sub-pathway: XMP from IMP
Step 1 of 1: IMP dehydrogenase (EC 1.1.1.205). Genes: guaB (SAMN05421841_3847, A0A1I0S2C9)
  IMP + NAD(+) + H2O = XMP + NADH + H(+) [RHEA:11708]
